Tetrahydrofolate biosynthesis in Bacteroides faecium

Class: Cofactor biosynthesis. Proteins placed by automatic annotation (unreviewed entries).

Sub-pathway: 2-amino-4-hydroxy-6-hydroxymethyl-7,8-dihydropteridine diphosphate from 7,8-dihydroneopterin triphosphate
Step 3 of 4: dihydroneopterin aldolase (EC 4.1.2.25). Genes: folB (BacF7301_00030, A0A6H0KGX0)
  7,8-dihydroneopterin = 6-hydroxymethyl-7,8-dihydropterin + glycolaldehyde [RHEA:10540]

Sub-pathway: 5,6,7,8-tetrahydrofolate from 7,8-dihydrofolate
Step 1 of 1: dihydrofolate reductase (EC 1.5.1.3). Genes: BacF7301_25265 (A0A6H0KUZ3)
  (6S)-5,6,7,8-tetrahydrofolate + NADP(+) = 7,8-dihydrofolate + NADPH + H(+) [RHEA:15009]

Not placed at a step:
Other members. Genes: folK (BacF7301_05155, A0A6H0KMH7), BacF7301_18865 (A0A6H0KRH9)
